Nucleotide metabolism > pyrimidines > catabolism > alanine aminotransferase (PYD4)
Marchantia polymorpha, MapMan bin assignment (MapMan store resource 538)

Identifier: 6.2.4.6
Parent bin: Nucleotide metabolism > pyrimidines > catabolism

Genes assigned to this bin (1):
- mapoly0025s0002
